MapMan bin: Protein homeostasis > proteolysis > serine-type peptidase activities > mitochondrion Clp-type protease complex > chaperone component ClpX
Species: Digitaria exilis
Database: MapMan bin assignment (PLAZA 5.0)
Identifier: 19.4.2.8.2
Parent bin: Protein homeostasis > proteolysis > serine-type peptidase activities > mitochondrion Clp-type protease complex

Genes assigned to this bin (10):
- Dexi5B01G0034840
- DexiUA01G0024060
- Dexi3A01G0018030
- Dexi5A01G0034770
- DexiUA01G0003200
- DexiUA01G0004230
- Dexi1A01G0017550
- Dexi1B01G0012080
- Dexi3B01G0018460
- Dexi1B01G0016410
